Streptomycin biosynthesis - Bifidobacterium pullorum subsp. gallinarum
KEGG pathway bgx00521
Organism: Bifidobacterium pullorum subsp. gallinarum (Prokaryotes > Bacteria > Actinomycetota > Bifidobacterium)
Projected from a reference pathway through KEGG orthologs, so not all of it need apply to this organism.
Class: Metabolism > Biosynthesis of other secondary metabolites

## dTDP-L-Rha biosynthesis, Glc-1P => dTDP-L-Rha (module M00793, complete in this genome)
1. D-Glucose 1-phosphate => dTDP-glucose. dTTP + D-Glucose 1-phosphate <=> Diphosphate + dTDP-glucose (R02328, EC 2.7.7.24). Catalysed by glucose-1-phosphate thymidylyltransferase: rfbA (ESN35_01415).
2. dTDP-glucose => dTDP-4-oxo-6-deoxy-D-glucose. dTDP-glucose <=> dTDP-4-oxo-6-deoxy-D-glucose + H2O (R06513, EC 4.2.1.46). Catalysed by dTDP-glucose 4,6-dehydratase: rfbB (ESN35_01425).
3. dTDP-4-oxo-6-deoxy-D-glucose <=> dTDP-4-dehydro-beta-L-rhamnose (R06514, EC 5.1.3.13). Catalysed by dTDP-4-dehydrorhamnose 3,5-epimerase/reductase: ESN35_01420.
4. dTDP-4-dehydro-beta-L-rhamnose => dTDP-L-rhamnose. dTDP-L-rhamnose + NADP+ <=> dTDP-4-dehydro-beta-L-rhamnose + NADPH + H+ (R02777, EC 1.1.1.133). Catalysed by dTDP-4-dehydrorhamnose 3,5-epimerase/reductase: ESN35_01420.

## Further reactions
  D-Glucose 1-phosphate <=> D-Glucose 6-phosphate (R08639, EC 5.4.2.2). Catalysed by phosphoglucomutase: ESN35_08765.
  D-Glucose 6-phosphate <=> 1D-myo-Inositol 3-phosphate (R07324, EC 5.5.1.4). Catalysed by myo-inositol-1-phosphate synthase: ESN35_09850.
  1D-myo-Inositol 3-phosphate => myo-Inositol. 1D-myo-Inositol 3-phosphate + H2O <=> myo-Inositol + Orthophosphate (R01187, EC 3.1.3.25). Catalysed by myo-inositol-1(or 4)-monophosphatase: ESN35_07605.
  D-Glucose => D-Glucose 6-phosphate. ATP + D-Glucose <=> ADP + D-Glucose 6-phosphate (R00299, EC 2.7.1.2). Catalysed by glucokinase: ESN35_03410.

## Modules complete in this genome
  dTDP-L-Rha biosynthesis, Glc-1P => dTDP-L-Rha (M00793)
